Sulfur metabolism - Bacteroides uniformis
KEGG pathway bun00920
Organism: Bacteroides uniformis (Prokaryotes > Bacteria > Bacteroidota > Bacteroides)
The steps and any description are KEGG's general ones. This genome's genes are matched to them by orthology.
Class: Metabolism > Energy metabolism

[Cysteine biosynthesis, serine => cysteine (module M00021, complete in this genome)]
1. L-Serine => O-Acetyl-L-serine. L-Serine + Acetyl-CoA <=> O-Acetyl-L-serine + CoA (R00586, EC 2.3.1.30). Catalysed by serine O-acetyltransferase: Bun01g_06600.
2. O-Acetyl-L-serine + Hydrogen sulfide => L-Cysteine. O-Acetyl-L-serine + Hydrogen sulfide <=> L-Cysteine + Acetate (R00897, EC 2.5.1.47). Catalysed by cysteine synthase: Bun01g_17830, Bun01g_06590.

[Further reactions]
* Sulfate <=> Adenylyl sulfate. ATP + Sulfate <=> Diphosphate + Adenylyl sulfate (R00529, EC 2.7.7.4). Catalysed by sulfate adenylyltransferase subunit 1: cysN (Bun01g_21970); sulfate adenylyltransferase subunit 2: cysD (Bun01g_21960).
* Adenylyl sulfate => 3'-Phosphoadenylyl sulfate. ATP + Adenylyl sulfate <=> ADP + 3'-Phosphoadenylyl sulfate (R00509, EC 2.7.1.25). Catalysed by adenylylsulfate kinase: cysC (Bun01g_21950).
* 3'-Phosphoadenylyl sulfate => Adenylyl sulfate. 3'-Phosphoadenylyl sulfate + H2O <=> Adenylyl sulfate + Orthophosphate (R00508, EC 3.1.3.7). Catalysed by 3'(2'), 5'-bisphosphate nucleotidase: Bun01g_21930; bifunctional oligoribonuclease and PAP phosphatase NrnA: Bun01g_00580.
* L-Homoserine => O-Succinyl-L-homoserine. Succinyl-CoA + L-Homoserine <=> CoA + O-Succinyl-L-homoserine (R01777, EC 2.3.1.46). Catalysed by homoserine O-succinyltransferase/O-acetyltransferase: metA (Bun01g_13510).

[Modules complete in this genome]
* Cysteine biosynthesis, serine => cysteine (M00021)
